L-lysine biosynthesis via DAP pathway in Frigoriglobus tundricola

Class: Amino-acid biosynthesis. Proteins placed by automatic annotation (unreviewed entries).

Sub-pathway: (S)-tetrahydrodipicolinate from L-aspartate
Step 1 of 4: aspartate kinase (EC 2.7.2.4). Genes: FTUN_2527 (A0A6M5YP46)
  L-aspartate + ATP = 4-phospho-L-aspartate + ADP [RHEA:23776]
Step 2 of 4: aspartate-semialdehyde dehydrogenase (EC 1.2.1.11). Genes: asd (FTUN_0907, A0A6M5YJ85)
  L-aspartate 4-semialdehyde + phosphate + NADP(+) = 4-phospho-L-aspartate + NADPH + H(+) [RHEA:24284]
Step 3 of 4: 4-hydroxy-tetrahydrodipicolinate synthase (EC 4.3.3.7). Genes: dapA (FTUN_2672, A0A6M5YPC2), dapA (FTUN_3939, A0A6M5YTX5)
  L-aspartate 4-semialdehyde + pyruvate = (2S,4S)-4-hydroxy-2,3,4,5-tetrahydrodipicolinate + H2O + H(+) [RHEA:34171]
Step 4 of 4: 4-hydroxy-tetrahydrodipicolinate reductase (EC 1.17.1.8). Genes: dapB (FTUN_5741, A0A6M5YY39)
  (S)-2,3,4,5-tetrahydrodipicolinate + NADP(+) + H2O = (2S,4S)-4-hydroxy-2,3,4,5-tetrahydrodipicolinate + NADPH + H(+) [RHEA:35331]
  (S)-2,3,4,5-tetrahydrodipicolinate + NAD(+) + H2O = (2S,4S)-4-hydroxy-2,3,4,5-tetrahydrodipicolinate + NADH + H(+) [RHEA:35323]

Sub-pathway: LL-2,6-diaminopimelate from (S)-tetrahydrodipicolinate (succinylase route)
Step 3 of 3: succinyl-diaminopimelate desuccinylase (EC 3.5.1.18). Genes: FTUN_5329 (A0A6M5YWT4)
  N-succinyl-(2S,6S)-2,6-diaminopimelate + H2O = (2S,6S)-2,6-diaminopimelate + succinate [RHEA:22608]

Sub-pathway: DL-2,6-diaminopimelate from LL-2,6-diaminopimelate
Step 1 of 1: diaminopimelate epimerase (EC 5.1.1.7). Genes: dapF (FTUN_1432, A0A6M5YIW1)
  (2S,6S)-2,6-diaminopimelate = meso-2,6-diaminopimelate [RHEA:15393]

Sub-pathway: L-lysine from DL-2,6-diaminopimelate
Step 1 of 1: diaminopimelate decarboxylase (EC 4.1.1.20). Genes: lysA (FTUN_7751, A0A6M5Z316)
  meso-2,6-diaminopimelate + H(+) = L-lysine + CO2 [RHEA:15101]
